(S)-3-hydroxy-3-methylglutaryl-CoA degradation in Nyctiprogne leucopyga

Class: Metabolic intermediate metabolism. Proteins placed by automatic annotation (unreviewed entries).

Sub-pathway: acetoacetate from (S)-3-hydroxy-3-methylglutaryl-CoA
Step 1 of 1: hydroxymethylglutaryl-CoA lyase (EC 4.1.3.4). Genes: Hmgcl (NYCLEU_R00420, A0A7L4CBK0), Hmgcll1 (NYCLEU_R08353, A0A7L4CJW5)
  (3S)-3-hydroxy-3-methylglutaryl-CoA = acetoacetate + acetyl-CoA [RHEA:24404]
